Staphyloxanthin biosynthesis in Deinococcus humi

Class: Carotenoid biosynthesis. Proteins placed by automatic annotation (unreviewed entries).

Other members. Genes: HNQ08_002105 (A0A7W8JTK1), HNQ08_004781 (A0A7W8NHA3)
